MapMan bin: Photosynthesis > calvin cycle > fructose-1,6-bisphosphatase
Species: Oryza sativa Japonica Group
Database: MapMan bin assignment (MapMan store resource 541)
Identifier: 1.2.6
Parent bin: Photosynthesis > calvin cycle

Genes assigned to this bin (1):
- LOC4332364 (fructose-1,6-bisphosphatase, chloroplastic-like)
